Organism: Thiomonas bhubaneswarensis. Proteins placed by automatic annotation (unreviewed entries).

Member: apolipoprotein N-acyltransferase (EC 2.3.1.269). Genes: lnt (Ga0061069_11815, A0A0K6IBX1)
  N-terminal S-1,2-diacyl-sn-glyceryl-L-cysteinyl-[lipoprotein] + a glycerophospholipid = N-acyl-S-1,2-diacyl-sn-glyceryl-L-cysteinyl-[lipoprotein] + a 2-acyl-sn-glycero-3-phospholipid + H(+) [RHEA:48228]

Pathway: lipoprotein biosynthesis (N-acyl transfer) (protein modification) in Thiomonas bhubaneswarensis.
